XMP biosynthesis via de novo pathway in Allochromatium palmeri

Class: Purine metabolism. Proteins placed by automatic annotation (unreviewed entries).

Sub-pathway: XMP from IMP
Step 1 of 1: IMP dehydrogenase (EC 1.1.1.205). Genes: guaB (GJ668_00580, A0A6N8EB69)
  IMP + NAD(+) + H2O = XMP + NADH + H(+) [RHEA:11708]
